Organism: Zea mays
Source: MaizeCyc Gramene table (computationally predicted pathway/genome database)

Reaction steps:
1. L-leucine + 2-oxoglutarate <=> L-glutamate + 4-methyl-2-oxopentanoate (EC 2.6.1.6, 2.6.1.42)
   enzyme: Tryptophan transaminase, encoded by GBWI-62825, GBWI-73462, GBWI-54596, GBWI-62956
   enzyme: Branched-chain-amino-acid transaminase, encoded by GBWI-54090, GBWI-83014, GBWI-76168, GBWI-54092, GBWI-66753, GBWI-78050, GBWI-84228, GBWI-83747
2. H+ + 4-methyl-2-oxopentanoate => 3-methylbutanal + CO2 (EC 4.1.1.72)
   enzyme: Pyruvate decarboxylase, encoded by GBWI-83385, GBWI-55979, GBWI-50736, GBWI-75545, GBWI-60835, GBWI-54563
3. H+ + 3-methylbutanal + NADH <=> 3-methylbutanol + NAD+ (EC 1.1.1.1)
   enzyme: Alcohol dehydrogenase, encoded by GBWI-83244, GBWI-58420, GBWI-68687, GBWI-60614, GBWI-84220, GBWI-52588, GBWI-52492, GBWI-66708, GBWI-52979, GBWI-83419, GBWI-63968, GBWI-79547, GBWI-53412, GBWI-77783, GBWI-79063, GBWI-50751, GBWI-88011, GBWI-62358, GBWI-67569, GBWI-67360, GBWI-78667, GBWI-58933, GBWI-51758, GBWI-70644, GBWI-59369, GBWI-79148, GBWI-67151, GBWI-85404
   enzyme: Protein-synthesizing GTPase, encoded by GBWI-79145, GBWI-49877
   enzyme: Hydroxymethylbilane synthase, encoded by GBWI-69393, GBWI-81865, GBWI-60353, GBWI-60710, GBWI-81868
   enzyme: alcohol dehydrogenase (NAD), encoded by GBWI-70669, GBWI-81855, GBWI-57012, GBWI-78441, GBWI-71449, GBWI-72982, GBWI-50314, GBWI-58006, GBWI-68842, GBWI-68967, GBWI-74471, GBWI-58879, GBWI-79065, GBWI-86484, GBWI-86486
   enzyme: Xanthoxin dehydrogenase, encoded by GBWI-64474
   enzyme: UDP-glucose 6-dehydrogenase, encoded by GBWI-87356, GBWI-82770, GBWI-84592, GBWI-82771, GBWI-70802, GBWI-84593, GBWI-69222

Genes (76): GBWI-62825, GBWI-73462, GBWI-54596, GBWI-54090, GBWI-83014, GBWI-76168, GBWI-54092, GBWI-66753, GBWI-78050, GBWI-62956, GBWI-84228, GBWI-83747, GBWI-83385, GBWI-55979, GBWI-50736, GBWI-75545, GBWI-60835, GBWI-54563, GBWI-83244, GBWI-79145, GBWI-69393, GBWI-58420, GBWI-70669, GBWI-81865, GBWI-68687, GBWI-60614, GBWI-84220, GBWI-81855, GBWI-57012, GBWI-52588, GBWI-78441, GBWI-64474, GBWI-87356, GBWI-52492, GBWI-66708, GBWI-52979, GBWI-49877, GBWI-83419, GBWI-63968, GBWI-71449, GBWI-72982, GBWI-79547, GBWI-53412, GBWI-50314, GBWI-58006, GBWI-77783, GBWI-82770, GBWI-79063, GBWI-84592, GBWI-50751, GBWI-68842, GBWI-88011, GBWI-82771, GBWI-62358, GBWI-60353, GBWI-67569, GBWI-60710, GBWI-70802, GBWI-68967, GBWI-81868, GBWI-67360, GBWI-78667, GBWI-74471, GBWI-84593, GBWI-58879, GBWI-58933, GBWI-51758, GBWI-79065, GBWI-70644, GBWI-59369, GBWI-69222, GBWI-79148, GBWI-67151, GBWI-86484, GBWI-86486, GBWI-85404

This is the pathway leucine degradation III

Identifier: PWY-5076
Synonyms: Ehrlich pathway
Pathway class: L-leucine Degradation
Evidence in the reference record: computational

Summary (from the reference record of this pathway):
While Saccharomyces cerevisiae can utilize only a limited range of carbon sources [PMID 1478472] it can obtain its nitrogen from many different sources, including most amino acids [Large68]. The most common mechanism for retrieving the nitrogen from amino acids is transamination, using 2-oxoglutarate or other 2-oxo acids as amino acceptors. This process leaves the carbon skeleton of the amino acid intact, in the form of a 2-oxo acid. In a few cases the resulting 2-oxo acid can be directly fed into central metabolism (such as the case of L-alanine and its derived 2-keto acid, pyruvate). In most cases, though, the 2-oxo acids resulting from transamination are not intermediates of central metabolism, and are excreted from the cells after some transformation.

An important and common pathway for catabolism of amino acids by yeast is the Ehrlich pathway [Ehrlich07]. In this pathway, following transamination of an amino acid into the corresponding 2-oxo acid, the 2-oxo acid is decarboxylated to an aldehyde. Depending on the redox status of the cells [PMID 12902239], the aldehydes can then be either reduced (by alcohol dehydrogenases) to alcohols, which are called collectively "fusel alcohols", or oxidized by aldehyde dehydrogenases to organic acids (fusel acids) [PMID 15933030].

L-leucine is one of the three protein-building branched chain amino acids (BCAAs), along with L-valine and L-isoleucine.

The metabolism of BCAA in yeast is different than in other eukaryotes. While most other eukaryotes (as well as many prokaryotes) catabolize L-leucine through a succession of acyl-coA derivatives to metabolites that can enter the TCA cycle (see leucine degradation I), providing the organism with carbon as well as nitrogen, yeast are not able to use L-leucine as a carbon source, and process it through the Ehtlich pathway to 3-methylbutanol [PMID 9341119].

Initial work performed by Ehrlich and others suggested that the catabolism of L-leucine in Saccharomyces cerevisiae first involves transamination using 2-oxoglutarate (similar to the first step of the pathway found in other eukaryotes), but continues with decarboxylation of the keto acid to produce an aldehyde that is then reduced to 3-methylbutanol [Ehrlich07]. Later work by Dickinson et al suggests that the product of L-leucine transamination, 4-methyl-2-oxopentanoate, is decarboxylated by a pyruvate decarboxylase-like enzyme encoded by the THI3 gene [PMID 9341119, 12499363]. Mutants lacking this enzyme were not able to grow in ethanol minimal medium with leucine as a sole nitrogen source [PMID 9341119]. The mutants were able to grow in glucose minimal medium with leucine as the sole nitrogen source, but produced very little 3-methylbutanol (since some 3-methylbutanol was still formed, the authors speculate that there is at least one other decarboxylase that is involved in the decarboxylation of 4-methyl-2-oxopentanoate and the formation of 3-methylbutanol [PMID 9341119].
